superpathway of plastoquinol biosynthesis

Organism: Dioscorea rotundata
Source: DrotundataCyc enzyme list, placed on PMN pathways by enzyme name (computationally predicted pathway/genome database)

Steps:
[4-hydroxyphenylpyruvate biosynthesis]
1. L-tyrosine + 2-oxoglutarate <=> 3-(4-hydroxyphenyl)pyruvate + L-glutamate (EC 2.6.1.1, 2.6.1.57, 2.6.1.5, 2.6.1.27; TYROSINE-AMINOTRANSFERASE-RXN)
   enzyme: tyrosine aminotransferase, encoded by DRNTG_33825, DRNTG_05466, DRNTG_08434, DRNTG_08435
   enzyme: aromatic-amino-acid transaminase, encoded by DRNTG_18157
[nonaprenyl diphosphate biosynthesis I]
2. geranyl diphosphate + 7 3-methylbut-3-en-1-yl diphosphate => all-trans-nonaprenyl diphosphate + 7 diphosphate (EC 2.5.1.84; TRANS-OCTAPRENYLTRANSTRANSFERASE-RXN)
   enzyme: solanesyl diphosphate synthase, encoded by DRNTG_13172, DRNTG_01182
[plastoquinol-9 biosynthesis I]
3. 3-(4-hydroxyphenyl)pyruvate + dioxygen => CO2 + homogentisate (EC 1.13.11.27; 4-HYDROXYPHENYLPYRUVATE-DIOXYGENASE-RXN)
   enzyme: 4-hydroxyphenylpyruvate dioxygenase, encoded by DRNTG_14041, DRNTG_14042
4. all-trans-nonaprenyl diphosphate + homogentisate + H+ => 2-methyl-6-all-trans-nonaprenyl-1,4-benzoquinol + CO2 + diphosphate (EC 2.5.1.117; RXN-2761)
   enzyme: homogentisate solanyltransferase, encoded by DRNTG_03496, DRNTG_04772
5. S-adenosyl-L-methionine + 2-methyl-6-all-trans-nonaprenyl-1,4-benzoquinol => plastoquinol-9 + S-adenosyl-L-homocysteine + H+ (EC 2.1.1.295; RXN-2762)
   enzyme: 2-methyl-6-solanyl-1,4-benzoquinone methyltransferase, encoded by DRNTG_09181

Genes (12): DRNTG_33825, DRNTG_18157, DRNTG_05466, DRNTG_08434, DRNTG_08435, DRNTG_13172, DRNTG_01182, DRNTG_14041, DRNTG_14042, DRNTG_03496, DRNTG_04772, DRNTG_09181

Identifier: PWY-5864
Synonyms: superpathway of plastoquinone biosynthesis
Pathway class: Plastoquinol Biosynthesis
Sub-pathways: 4-hydroxyphenylpyruvate biosynthesis; nonaprenyl diphosphate biosynthesis I; plastoquinol-9 biosynthesis I
Linked pathways: L-tyrosine -> L-tyrosine Biosynthesis; geranyl diphosphate -> geranyl diphosphate biosynthesis; (2E,6E)-farnesyl diphosphate -> trans, trans-farnesyl diphosphate biosynthesis; chorismate -> chorismate biosynthesis I
Evidence in the reference record: computational

Summary (from the reference record of this pathway):
Plastoquinone, like ubiquinone, is a benzoquinone electron carrier. Plastoquinone is a member of the photosynthetic electron transport chain and is also a cofactor involved in the desaturation of phytoene in the synthesis of carotenoid, a photosynthetic pigment. It is found in higher plants, cyanobacteria and red, brown and green algae. Plastoquinone was isolated originally in in 1946 from alfalfa, but wasn't identified at the time. It was rediscovered in 1959 and its structure described in the same year (see [PMID 7022156]). The committed step in plastoquinone biosynthesis is condensation of homogentisate (providing the aromatic head) and solanesyl pyrophosphate (providing the hydrophobic prenyl tail). An analogous reaction is found in the pathway for vitamin E biosynthesis. There is some indication that the pathway for plastoquinone biosynthesis in cyanobacteria may be different than that of plants. Inactivation of the cyanobacterial 4-hydroxyphenylpyruvate dioxygenase, which catalyzes the conversion of p-hydroxyphenylpyruvate to homogentisate, while abolishing tocopherol biosynthesis, had no effect on the synthesis of plastoquinone [PMID 12123828]. This finding suggests that plastoquinone may be synthesized in cyanobacteria by a different pathway. However, such an alternative pathway has not been described.
